Pathway: Aminobenzoate degradation - Metabacillus litoralis
KEGG pathway mlit00627
Organism: Metabacillus litoralis (Prokaryotes > Bacteria > Bacilli > Metabacillus)
The steps and any description are KEGG's general ones. This genome's genes are matched to them by orthology.
Class: Metabolism > Xenobiotics biodegradation and metabolism

Reactions
Benzamide => Benzoate. Benzamide + H2O <=> Benzoate + Ammonia (R05590, EC 3.5.1.4). Catalysed by amidase: KDJ21_000750, KDJ21_003090, KDJ21_009325, KDJ21_024470, KDJ21_025560.
3-Hydroxy-5-oxohexanoate => 3-Hydroxy-5-oxohexanoyl-CoA. 3-Hydroxy-5-oxohexanoate + Acetyl-CoA <=> 3-Hydroxy-5-oxohexanoyl-CoA + Acetate (R07832, EC 2.8.3.8). Catalysed by acetate CoA/acetoacetate CoA-transferase alpha subunit: KDJ21_023855; acetate CoA/acetoacetate CoA-transferase beta subunit: KDJ21_023850.
